MapMan bin: Coenzyme metabolism > tetrapyrrol biosynthesis > 5-aminolevulinic acid formation > glutamyl-tRNA synthetase (GluRS)
Species: Dioscorea dumetorum
Database: MapMan bin assignment (PLAZA 5.0)
Identifier: 7.12.1.1
Parent bin: Coenzyme metabolism > tetrapyrrol biosynthesis > 5-aminolevulinic acid formation

Genes assigned to this bin (2):
- DDU272G0279
- DDU323G0043
